Organism: Homo sapiens

Components:
1. RHOG (Rho-related GTP-binding protein RhoG, UniProt P84095)
2. PPRC1 (Peroxisome proliferator-activated receptor gamma coactivator-related protein 1, UniProt Q5VV67)
3. PREX2 (Phosphatidylinositol 3,4,5-trisphosphate-dependent Rac exchanger 2 protein, UniProt Q70Z35)

hu.MAP: huMAP3_00984.1
Evidence: machine learning method evidence used in automatic assertion (ECO:0008004)

Complex: Predicted complex PPRC1-PREX2-RHOG
Complex Portal accession: CPX-15133